Ribosome 50S subunit in Candidatus Rhodoluna planktonica MWH-Dar1

Genome GCF_001854225.1 (Actinomycetota); 32 of 33 orthologous groups present.

- RplA, Ribosomal protein L1 (COG0081): A4Z71_RS00955 (WP_070954124.1, 233 aa)
- RplB, Ribosomal protein L2 (COG0090): A4Z71_RS05940 (WP_070954990.1, 278 aa)
- RplC, Ribosomal protein L3 (COG0087): A4Z71_RS05955 (WP_070954993.1, 217 aa)
- RplD, Ribosomal protein L4 (COG0088): A4Z71_RS05950 (WP_070954992.1, 228 aa)
- RplE, Ribosomal protein L5 (COG0094): A4Z71_RS05895 (WP_070954981.1, 188 aa)
- RplF, Ribosomal protein L6P/L9E (COG0097): A4Z71_RS05885 (WP_070954979.1, 178 aa)
- RplI, Ribosomal protein L9 (COG0359): A4Z71_RS00020 (WP_070953968.1, 150 aa)
- RplJ, Ribosomal protein L10 (COG0244): A4Z71_RS01015 (WP_070954136.1, 169 aa)
- RplK, Ribosomal protein L11 (COG0080): A4Z71_RS00950 (WP_070954123.1, 143 aa)
- RplL, Ribosomal protein L7/L12 (COG0222): A4Z71_RS01020 (WP_070954137.1, 126 aa)
- RplM, Ribosomal protein L13 (COG0102): A4Z71_RS05815 (WP_070954967.1, 147 aa)
- RplN, Ribosomal protein L14 (COG0093): A4Z71_RS05905 (WP_070954983.1, 122 aa)
- RplO, Ribosomal protein L15 (COG0200): A4Z71_RS06980 (WP_084028443.1, 230 aa)
- RplP, Ribosomal protein L16/L10AE (COG0197): A4Z71_RS05920 (WP_070954986.1, 139 aa)
- RplQ, Ribosomal protein L17 (COG0203): A4Z71_RS05825 (WP_070954969.1, 195 aa)
- RplR, Ribosomal protein L18 (COG0256): A4Z71_RS05880 (WP_070954978.1, 125 aa)
- RplS, Ribosomal protein L19 (COG0335): A4Z71_RS02360 (WP_070954364.1, 117 aa)
- RplT, Ribosomal protein L20 (COG0292): A4Z71_RS04420 (WP_070954722.1, 127 aa)
- RplU, Ribosomal protein L21 (COG0261): A4Z71_RS02780 (WP_070954433.1, 102 aa)
- RplV, Ribosomal protein L22 (COG0091): A4Z71_RS05930 (WP_070954988.1, 131 aa)
- RplW, Ribosomal protein L23 (COG0089): A4Z71_RS05945 (WP_070954991.1, 99 aa)
- RplX, Ribosomal protein L24 (COG0198): A4Z71_RS05900 (WP_070954982.1, 119 aa)
- RplY, Ribosomal protein L25 (general stress protein Ctc) (COG1825): A4Z71_RS01835 (WP_070954278.1, 192 aa)
- RpmA, Ribosomal protein L27 (COG0211): A4Z71_RS02785 (WP_070954434.1, 83 aa)
- RpmB, Ribosomal protein L28 (COG0227): A4Z71_RS00090 (WP_070953980.1, 78 aa)
- RpmC, Ribosomal protein L29 (COG0255): A4Z71_RS05915 (WP_070954985.1, 98 aa)
- RpmD, Ribosomal protein L30/L7E (COG1841): A4Z71_RS05870 (WP_070954977.1, 61 aa)
- RpmE, Ribosomal protein L31 (COG0254): A4Z71_RS03890 (WP_070954632.1, 83 aa)
- RpmG, Ribosomal protein L33 (COG0267): A4Z71_RS00095 (WP_070953981.1, 56 aa)
- RpmH, Ribosomal protein L34 (COG0230): A4Z71_RS06855 (WP_070955143.1, 45 aa)
- RpmI, Ribosomal protein L35 (COG0291): A4Z71_RS04425 (WP_070954723.1, 64 aa)
- RpmJ, Ribosomal protein L36 (COG0257): A4Z71_RS06975 (WP_008361054.1, 37 aa)
Not found in this genome: RpmF (COG0333)
